Anaplerotic Reactions in Erwinia amylovora CFBP1430
Subsystem of EMBL GEMs Erwinia amylovora CFBP1430, a genome-scale metabolic model of Erwinia amylovora CFBP1430. It holds 5 reactions and 6 genes.
The model file names no subsystems; reactions are grouped by the subsystem or pathway that their identifiers have in BiGG, VMH, KEGG or MetaCyc, so a group may be only a fragment of its pathway.

1. Malic enzyme (NAD), EC 1.1.1.39
   L-Malate + NAD+ => CO2 + NADH + Pyruvate  (cytosol)
   Genes: ACFXQC_RS11040

2. Inorganic diphosphatase, EC 3.6.1.1
   H2O + Diphosphate => H+ + 2 Phosphate  (cytosol)
   Genes: surE or ppx or ppa

3. Inorganic triphosphatase, EC 3.6.1.25
   H2O + Inorganic triphosphate => H+ + Phosphate + Diphosphate  (cytosol)
   Genes: surE or ppx

4. Phosphoenolpyruvate carboxylase, EC 4.1.1.31
   CO2 + H2O + Phosphoenolpyruvate => H+ + Oxaloacetate + Phosphate  (cytosol)
   Genes: ppc

5. Phosphoenolpyruvate carboxykinase, EC 4.1.1.49
   ATP + Oxaloacetate => ADP + CO2 + Phosphoenolpyruvate  (cytosol)
   Genes: pckA

Genes: ACFXQC_RS11040, surE, ppx, ppa, ppc, pckA